Arabinogalactan biosynthesis - Mycobacterium - Actinomyces urogenitalis
KEGG pathway auo00572
Organism: Actinomyces urogenitalis (Prokaryotes > Bacteria > Actinomycetota > Actinomyces)
Projected from a reference pathway through KEGG orthologs, so not all of it need apply to this organism.
Only part of this genome's gene assignments is listed here.
Class: Metabolism > Glycan biosynthesis and metabolism

Reactions:
- Decaprenol phosphate + UDP-N-acetyl-D-glucosamine => GlcNAc-pyrophosphoryldecaprenol. UDP-N-acetyl-D-glucosamine + Decaprenol phosphate <=> UMP + GlcNAc-pyrophosphoryldecaprenol (R12075, EC 2.7.8.35). Catalysed by UDP-GlcNAc:undecaprenyl-phosphate/decaprenyl-phosphate GlcNAc-1-phosphate transferase: R3I39_11005.
- GlcNAc-pyrophosphoryldecaprenol + dTDP-L-rhamnose => Rhamnosyl-N-acetyl-glucosaminyl-decaprenyl diphosphate. dTDP-L-rhamnose + GlcNAc-pyrophosphoryldecaprenol <=> dTDP + Rhamnosyl-N-acetyl-glucosaminyl-decaprenyl diphosphate (R12077, EC 2.4.1.289). Catalysed by N-acetylglucosaminyl-diphospho-decaprenol L-rhamnosyltransferase: R3I39_04575.
